A KEGG organism pathway
Organism: Elizabethkingia miricola (Prokaryotes > Bacteria > Bacteroidota > Elizabethkingia)
Genes are placed on KEGG's reference pathway by orthology. The organism may not use every step.

Genes
* lacZ_1 (VO54_00093): Beta-galactosidase [K01190; EC 3.2.1.23]
* lacZ_2 (VO54_02973): Beta-galactosidase [K01190; EC 3.2.1.23]
* lacZ_3 (VO54_03106): Beta-galactosidase [K01190; EC 3.2.1.23]
* exo_I_1 (VO54_00246): Beta-hexosaminidase [K12373; EC 3.2.1.52]
* exo_I_2 (VO54_00923): Beta-hexosaminidase [K12373; EC 3.2.1.52]
* exo_I_3 (VO54_01325): Beta-hexosaminidase [K12373; EC 3.2.1.52]
* exo_I_4 (VO54_02343): Beta-hexosaminidase [K12373; EC 3.2.1.52]
* VO54_02935: hypothetical protein [K01191; EC 3.2.1.24]
* csxA (VO54_01316): Exo-beta-D-glucosaminidase precursor [K01192; EC 3.2.1.25]
* VO54_00543: Alpha-L-fucosidase [K01206; EC 3.2.1.51]
* VO54_01314: Alpha-L-fucosidase [K01206; EC 3.2.1.51]
* VO54_02602: Alpha-L-fucosidase [K01206; EC 3.2.1.51]
* VO54_03245: Alpha-L-fucosidase [K01206; EC 3.2.1.51]
* VO54_03843: Alpha-L-fucosidase [K01206; EC 3.2.1.51]
* VO54_03883: Alpha-L-fucosidase [K01206; EC 3.2.1.51]
* VO54_01838: hypothetical protein [K15923; EC 3.2.1.51]
* VO54_03112: hypothetical protein [K15923; EC 3.2.1.51]
* VO54_01320: N(4)-(Beta-N-acetylglucosaminyl)-L-asparaginase precursor [K01444; EC 3.5.1.26]

The pathway described above: Other glycan degradation - Elizabethkingia miricola
KEGG pathway elb00511
Class: Metabolism > Glycan biosynthesis and metabolism
